Pathway: Pentose phosphate pathway - Panthera leo (lion)
KEGG pathway plez00030
Organism: Panthera leo (lion) (Eukaryotes > Animals > Mammals > Carnivora)
Genes are placed on KEGG's reference pathway by orthology. The organism may not use every step.
Class: Metabolism > Carbohydrate metabolism

[Pentose phosphate pathway (Pentose phosphate cycle) (module M00004, complete in this genome)]
Step 1: beta-D-Glucose 6-phosphate => D-Glucono-1,5-lactone 6-phosphate. beta-D-Glucose 6-phosphate + NADP+ <=> D-Glucono-1,5-lactone 6-phosphate + NADPH + H+ (R02736, EC 1.1.1.363, 1.1.1.49). Catalysed by glucose-6-phosphate 1-dehydrogenase: G6PD (122218381); hexose-6-phosphate dehydrogenase: H6PD (122226347). Alternatively: beta-D-Glucose 6-phosphate + NAD+ <=> D-Glucono-1,5-lactone 6-phosphate + NADH + H+ (R10907, EC 1.1.1.363). Catalysed by glucose-6-phosphate 1-dehydrogenase: G6PD.
Step 2: D-Glucono-1,5-lactone 6-phosphate => 6-Phospho-D-gluconate. D-Glucono-1,5-lactone 6-phosphate + H2O <=> 6-Phospho-D-gluconate (R02035, EC 3.1.1.31). Catalysed by 6-phosphogluconolactonase: PGLS (122214150); hexose-6-phosphate dehydrogenase: H6PD.
Step 3: 6-Phospho-D-gluconate => D-Ribulose 5-phosphate. 6-Phospho-D-gluconate + NADP+ <=> D-Ribulose 5-phosphate + CO2 + NADPH + H+ (R01528, EC 1.1.1.44). Catalysed by 6-phosphogluconate dehydrogenase: PGD (122228624). Alternatively: 6-Phospho-D-gluconate + NAD+ <=> D-Ribulose 5-phosphate + CO2 + NADH + H+ (R10221, EC 1.1.1.343). Catalysed by 6-phosphogluconate dehydrogenase: PGD.
Step 4: D-Ribulose 5-phosphate <=> D-Xylulose 5-phosphate (R01529, EC 5.1.3.1). Catalysed by ribulose-phosphate 3-epimerase: RPE (122226573).
Step 5: From the product of step 3: D-Ribulose 5-phosphate <=> D-Ribose 5-phosphate. D-Ribose 5-phosphate <=> D-Ribulose 5-phosphate (R01056, EC 5.3.1.6). Catalysed by ribose 5-phosphate isomerase A: RPIA (122216308).
Step 6: D-Ribose 5-phosphate + D-Xylulose 5-phosphate <=> Sedoheptulose 7-phosphate + D-Glyceraldehyde 3-phosphate. Sedoheptulose 7-phosphate + D-Glyceraldehyde 3-phosphate <=> D-Ribose 5-phosphate + D-Xylulose 5-phosphate (R01641, EC 2.2.1.1). Catalysed by transketolase: TKT (122214454), TKTL2 (122217734).
Step 7: Sedoheptulose 7-phosphate + D-Glyceraldehyde 3-phosphate <=> D-Erythrose 4-phosphate + D-Fructose 6-phosphate (R08575, EC 2.2.1.2). Catalysed by transaldolase: TALDO1 (122199649).
Step 8: D-Erythrose 4-phosphate + D-Xylulose 5-phosphate <=> D-Fructose 6-phosphate + D-Glyceraldehyde 3-phosphate. D-Fructose 6-phosphate + D-Glyceraldehyde 3-phosphate <=> D-Erythrose 4-phosphate + D-Xylulose 5-phosphate (R01067, EC 2.2.1.1). Catalysed by transketolase: TKT, TKTL2.
Step 9: D-Fructose 6-phosphate <=> alpha-D-Glucose 6-phosphate. alpha-D-Glucose 6-phosphate <=> D-Fructose 6-phosphate (R13199, EC 5.3.1.9). Catalysed by glucose-6-phosphate isomerase: GPI (122207713).
Step 10: alpha-D-Glucose 6-phosphate <=> beta-D-Glucose 6-phosphate (R02739, EC 5.3.1.9). Catalysed by glucose-6-phosphate isomerase: GPI.

[Further reactions]
- D-Fructose 6-phosphate => D-Fructose 1,6-bisphosphate. ATP + D-Fructose 6-phosphate <=> ADP + D-Fructose 1,6-bisphosphate (R00756, EC 2.7.1.11). Catalysed by 6-phosphofructokinase 1: PFKL (122198570), PFKP (122223808), PFKM (122224477).
- D-Fructose 1,6-bisphosphate <=> D-Glyceraldehyde 3-phosphate. D-Fructose 1,6-bisphosphate <=> Glycerone phosphate + D-Glyceraldehyde 3-phosphate (R01068, EC 4.1.2.13). Catalysed by fructose-bisphosphate aldolase, class I: ALDOB (122204718), ALDOC (122206163), ALDOA (122209489).
- D-Ribose 5-phosphate <=> 5-Phospho-alpha-D-ribose 1-diphosphate. ATP + D-Ribose 5-phosphate <=> AMP + 5-Phospho-alpha-D-ribose 1-diphosphate (R01049, EC 2.7.6.1). Catalysed by ribose-phosphate pyrophosphokinase: PRPS1L1 (122213493).
- D-Fructose 1,6-bisphosphate => D-Fructose 6-phosphate. D-Fructose 1,6-bisphosphate + H2O <=> D-Fructose 6-phosphate + Orthophosphate (R00762, EC 3.1.3.11). Catalysed by fructose-1,6-bisphosphatase I: FBP2 (122204921), FBP1 (122205257).
- alpha-D-Glucose 6-phosphate <=> beta-D-Fructose 6-phosphate (R02740, EC 5.3.1.9). Catalysed by glucose-6-phosphate isomerase: GPI.
- D-Gluconic acid => 6-Phospho-D-gluconate. ATP + D-Gluconic acid <=> ADP + 6-Phospho-D-gluconate (R01737, EC 2.7.1.12). Catalysed by gluconokinase: IDNK (122205617).
- D-Glycerate => 2-Phospho-D-glycerate. D-Glycerate + ATP <=> 2-Phospho-D-glycerate + ADP (R08572, EC 2.7.1.165). Catalysed by glycerate 2-kinase: GLYCTK (122214429).
- D-Ribose <=> D-Ribose 5-phosphate. ATP + D-Ribose <=> ADP + D-Ribose 5-phosphate (R01051, EC 2.7.1.15). Catalysed by ribokinase: RBKS (122216480).
- alpha-D-Ribose 1-phosphate <=> D-Ribose 5-phosphate (R01057, EC 5.4.2.2, 5.4.2.7). Catalysed by phosphoglucomutase: PGM1 (122227470); phosphoglucomutase / phosphopentomutase: PGM2 (122218326).
- Sedoheptulose => Sedoheptulose 7-phosphate. ATP + Sedoheptulose <=> ADP + Sedoheptulose 7-phosphate (R01844, EC 2.7.1.14). Catalysed by sedoheptulokinase: SHPK (122207292).
- 2-Deoxy-D-ribose 1-phosphate <=> 2-Deoxy-D-ribose 5-phosphate (R02749, EC 5.4.2.7). Catalysed by phosphoglucomutase / phosphopentomutase: PGM2.
- 2-Deoxy-D-ribose 5-phosphate <=> D-Glyceraldehyde 3-phosphate. 2-Deoxy-D-ribose 5-phosphate <=> D-Glyceraldehyde 3-phosphate + Acetaldehyde (R01066, EC 4.1.2.4). Catalysed by deoxyribose-phosphate aldolase: DERA (122224295).
- Deoxyribose <=> 2-Deoxy-D-ribose 5-phosphate. 2-Deoxy-D-ribose 5-phosphate + ADP <=> Deoxyribose + ATP (R02750, EC 2.7.1.15). Catalysed by ribokinase: RBKS.

[Modules complete in this genome]
- Pentose phosphate pathway (Pentose phosphate cycle) (M00004)
- PRPP biosynthesis, ribose-5P => PRPP (M00005)
- Pentose phosphate pathway, oxidative phase, glucose-6P => ribulose-5P (M00006)
- Pentose phosphate pathway, non-oxidative phase, fructose-6P => ribose-5P (M00007)
